# Chloroalkane and chloroalkene degradation - Neisseria flavescens
KEGG pathway nfv00625
Organism: Neisseria flavescens (Prokaryotes > Bacteria > Betaproteobacteria > Neisseria)
The steps and any description are KEGG's general ones. This genome's genes are matched to them by orthology.
Class: Metabolism > Xenobiotics biodegradation and metabolism

Reactions:
  Chloroacetaldehyde => Chloroacetic acid. Chloroacetaldehyde + NAD+ + H2O <=> Chloroacetic acid + NADH + H+ (R05286, EC 1.2.1.3). Catalysed by aldehyde dehydrogenase (NAD+): FAH67_06180.
  trans-3-Chloro-2-propene-1-ol => trans-3-Chloroallyl aldehyde. trans-3-Chloro-2-propene-1-ol + NAD+ <=> trans-3-Chloroallyl aldehyde + NADH + H+ (R05233, EC 1.1.1.1). Catalysed by acetaldehyde dehydrogenase / alcohol dehydrogenase: adhE (FAH67_08100); alcohol dehydrogenase, propanol-preferring: adhP (FAH67_06175).
  trans-3-Chloroallyl aldehyde => trans-3-Chloroacrylic acid. trans-3-Chloroallyl aldehyde + H2O <=> trans-3-Chloroacrylic acid + 2 H+ (R05237, EC 1.2.1.3). Catalysed by aldehyde dehydrogenase (NAD+): FAH67_06180.
  cis-3-Chloro-2-propene-1-ol => cis-3-Chloroallyl aldehyde. cis-3-Chloro-2-propene-1-ol + NAD+ <=> cis-3-Chloroallyl aldehyde + NADH + H+ (R05234, EC 1.1.1.1). Catalysed by acetaldehyde dehydrogenase / alcohol dehydrogenase: adhE; alcohol dehydrogenase, propanol-preferring: adhP.
  cis-3-Chloroallyl aldehyde => cis-3-Chloroacrylic acid. cis-3-Chloroallyl aldehyde + H2O <=> cis-3-Chloroacrylic acid + 2 H+ (R05238, EC 1.2.1.3). Catalysed by aldehyde dehydrogenase (NAD+): FAH67_06180.
